Pathway: Phenylalanine metabolism - Mucilaginibacter gossypii
KEGG pathway mgos00360
Organism: Mucilaginibacter gossypii (Prokaryotes > Bacteria > Bacteroidota > Mucilaginibacter)
The steps and any description are KEGG's general ones. This genome's genes are matched to them by orthology.
Class: Metabolism > Amino acid metabolism

[Reactions]
Phenylacetic acid => Phenylacetyl-CoA. ATP + Phenylacetic acid + CoA <=> AMP + Diphosphate + Phenylacetyl-CoA (R02539, EC 6.2.1.30). Catalysed by phenylacetate-CoA ligase: DIU38_025930.
Phenylacetyl-CoA => 2-(1,2-Epoxy-1,2-dihydrophenyl)acetyl-CoA. Phenylacetyl-CoA + Oxygen + NADPH + H+ <=> 2-(1,2-Epoxy-1,2-dihydrophenyl)acetyl-CoA + H2O + NADP+ (R09838, EC 1.14.13.149). Catalysed by ring-1,2-phenylacetyl-CoA epoxidase subunit PaaE: DIU38_022250, DIU38_022475.
Phenylpyruvate <=> L-Phenylalanine. L-Phenylalanine + 2-Oxoglutarate <=> Phenylpyruvate + L-Glutamate (R00694, EC 2.6.1.1, 2.6.1.9). Catalysed by aspartate aminotransferase: DIU38_004660, DIU38_009020, DIU38_023350; histidinol-phosphate aminotransferase: hisC (DIU38_005205), DIU38_007065.
D-Phenylalanine => Phenylpyruvate. D-Phenylalanine + H2O + Quinone <=> Phenylpyruvate + Ammonia + Hydroquinone (R01374, EC 1.4.5.1). Catalysed by D-amino-acid dehydrogenase: DIU38_017735.
Phenylpyruvate => 2-Hydroxyphenylacetate. Phenylpyruvate + Oxygen <=> 2-Hydroxyphenylacetate + CO2 (R01372, EC 1.13.11.27). Catalysed by 4-hydroxyphenylpyruvate dioxygenase: hppD (DIU38_000675).
2-Phenylacetamide => Phenylacetic acid. 2-Phenylacetamide + H2O <=> Phenylacetic acid + Ammonia (R02540, EC 3.5.1.4). Catalysed by amidase: DIU38_001940.
L-Phenylalanine => 2-Phenylacetamide. L-Phenylalanine + Oxygen <=> 2-Phenylacetamide + CO2 (R00698, EC 1.11.1.21). Catalysed by catalase-peroxidase: katG (DIU38_001820).
Phenethylamine <=> Phenylacetaldehyde. Phenethylamine + Oxygen + H2O <=> Phenylacetaldehyde + Ammonia + Hydrogen peroxide (R02613, EC 1.4.3.4). Catalysed by monoamine oxidase: DIU38_007060.
L-Phenylalanine => L-Tyrosine. Tetrahydrobiopterin + L-Phenylalanine + Oxygen <=> Dihydrobiopterin + L-Tyrosine + H2O (R01795, EC 1.14.16.1). Catalysed by phenylalanine-4-hydroxylase: DIU38_000760.
